Tetrahydrofolate biosynthesis in Halomicronema hongdechloris C2206

Class: Cofactor biosynthesis. Proteins placed by automatic annotation (unreviewed entries).

Sub-pathway: 2-amino-4-hydroxy-6-hydroxymethyl-7,8-dihydropteridine diphosphate from 7,8-dihydroneopterin triphosphate
Step 3 of 4: dihydroneopterin aldolase (EC 4.1.2.25). Genes: folB (XM38_036380, A0A1Z3HQT9)
  7,8-dihydroneopterin = 6-hydroxymethyl-7,8-dihydropterin + glycolaldehyde [RHEA:10540]
Step 4 of 4: 2-amino-4-hydroxy-6-hydroxymethyldihydropteridine diphosphokinase (EC 2.7.6.3). Genes: folK (XM38_012080, A0A1Z3HIZ5)
  6-hydroxymethyl-7,8-dihydropterin + ATP = (7,8-dihydropterin-6-yl)methyl diphosphate + AMP + H(+) [RHEA:11412]

Sub-pathway: 7,8-dihydrofolate from 2-amino-4-hydroxy-6-hydroxymethyl-7,8-dihydropteridine diphosphate and 4-aminobenzoate
Step 1 of 2: dihydropteroate synthase (EC 2.5.1.15). Genes: folP (XM38_038650, A0A1Z3HRK2)
  (7,8-dihydropterin-6-yl)methyl diphosphate + 4-aminobenzoate = 7,8-dihydropteroate + diphosphate [RHEA:19949]
